RNA processing > RNA 3'-end processing > mRNA polyadenylation > poly(A) RNA polymerase activity > poly(A) RNA polymerase regulatory protein
Cucumis sativus L., MapMan bin assignment (PLAZA 5.0)

Identifier: 16.3.1.1.2
Parent bin: RNA processing > RNA 3'-end processing > mRNA polyadenylation > poly(A) RNA polymerase activity

Genes assigned to this bin (7):
CsaV3_4G004410, CsaV3_4G004620, CsaV3_4G009500, CsaV3_6G045300, CsaV3_UNG128990, CsaV3_UNG158170, CsaV3_UNG223550
